Peptidoglycan biosynthesis in Weissella diestrammenae

Class: Cell wall biogenesis. Proteins placed by automatic annotation (unreviewed entries).

Member: D-alanine--D-alanine ligase (EC 6.3.2.4). Genes: ddl (H9L19_04600, A0A7G9T3N0)
  2 D-alanine + ATP = D-alanyl-D-alanine + ADP + phosphate + H(+) [RHEA:11224]
Member: UDP-N-acetylmuramate dehydrogenase (EC 1.3.1.98). Genes: murB (H9L19_05375, A0A7G9T413)
  UDP-N-acetyl-alpha-D-muramate + NADP(+) = UDP-N-acetyl-3-O-(1-carboxyvinyl)-alpha-D-glucosamine + NADPH + H(+) [RHEA:12248]
Member: glutamate racemase (EC 5.1.1.3). Genes: racE (H9L19_00670, A0A7G9T5S7)
  L-glutamate = D-glutamate [RHEA:12813]
Member: UDP-N-acetylmuramoyl-L-alanine--D-glutamate ligase (EC 6.3.2.9). Genes: murD (H9L19_01285, A0A7G9T637)
  UDP-N-acetyl-alpha-D-muramoyl-L-alanine + D-glutamate + ATP = UDP-N-acetyl-alpha-D-muramoyl-L-alanyl-D-glutamate + ADP + phosphate + H(+) [RHEA:16429]
Member: phospho-N-acetylmuramoyl-pentapeptide-transferase (EC 2.7.8.13). Genes: mraY (H9L19_01290, A0A7G9T638)
  UDP-N-acetyl-alpha-D-muramoyl-L-alanyl-gamma-D-glutamyl-L-lysyl-D-alanyl-D-alanine + di-trans,octa-cis-undecaprenyl phosphate = Mur2Ac(oyl-L-Ala-gamma-D-Glu-L-Lys-D-Ala-D-Ala)-di-trans,octa-cis-undecaprenyl diphosphate + UMP [RHEA:21920]
Member: undecaprenyldiphospho-muramoylpentapeptide beta-N-acetylglucosaminyltransferase (EC 2.4.1.227). Genes: murG (H9L19_01280, A0A7G9T636)
  Mur2Ac(oyl-L-Ala-gamma-D-Glu-L-Lys-D-Ala-D-Ala)-di-trans,octa-cis-undecaprenyl diphosphate + UDP-N-acetyl-alpha-D-glucosamine = beta-D-GlcNAc-(1->4)-Mur2Ac(oyl-L-Ala-gamma-D-Glu-L-Lys-D-Ala-D-Ala)-di-trans,octa-cis-undecaprenyl diphosphate + UDP + H(+) [RHEA:23192]
Member: UDP-N-acetylmuramate--L-alanine ligase (EC 6.3.2.8). Genes: murC (H9L19_00290, A0A7G9T5K5)
  UDP-N-acetyl-alpha-D-muramate + L-alanine + ATP = UDP-N-acetyl-alpha-D-muramoyl-L-alanine + ADP + phosphate + H(+) [RHEA:23372]
Member: UDP-N-acetylmuramoyl-tripeptide--D-alanyl-D-alanine ligase (EC 6.3.2.10). Genes: murF (H9L19_02295, A0A7G9T6J3)
  D-alanyl-D-alanine + UDP-N-acetyl-alpha-D-muramoyl-L-alanyl-gamma-D-glutamyl-meso-2,6-diaminopimelate + ATP = UDP-N-acetyl-alpha-D-muramoyl-L-alanyl-gamma-D-glutamyl-meso-2,6-diaminopimeloyl-D-alanyl-D-alanine + ADP + phosphate + H(+) [RHEA:28374]
  UDP-N-acetyl-alpha-D-muramoyl-L-alanyl-gamma-D-glutamyl-L-lysine + D-alanyl-D-alanine + ATP = UDP-N-acetyl-alpha-D-muramoyl-L-alanyl-gamma-D-glutamyl-L-lysyl-D-alanyl-D-alanine + ADP + phosphate + H(+) [RHEA:16085]
Member: lipid II isoglutaminyl synthase (glutamine-hydrolyzing) (EC 6.3.5.13); glutaminase (EC 3.5.1.2). Genes: gatD (H9L19_02970, A0A7G9T6W3)
  beta-D-GlcNAc-(1->4)-Mur2Ac(oyl-L-Ala-gamma-D-Glu-L-Lys-D-Ala-D-Ala)-di-trans,octa-cis-undecaprenyl diphosphate + L-glutamine + ATP + H2O = beta-D-GlcNAc-(1->4)-Mur2Ac(oyl-L-Ala-D-isoglutaminyl-L-Lys-D-Ala-D-Ala)-di-trans,octa-cis-undecaprenyl diphosphate + L-glutamate + ADP + phosphate + H(+) [RHEA:57928]
  L-glutamine + H2O = L-glutamate + NH4(+) [RHEA:15889]
Member: lipid II isoglutaminyl synthase (glutamine-hydrolyzing) (EC 6.3.5.13). Genes: murT (H9L19_02975, A0A7G9T6W4)
  beta-D-GlcNAc-(1->4)-Mur2Ac(oyl-L-Ala-gamma-D-Glu-L-Lys-D-Ala-D-Ala)-di-trans,octa-cis-undecaprenyl diphosphate + L-glutamine + ATP + H2O = beta-D-GlcNAc-(1->4)-Mur2Ac(oyl-L-Ala-D-isoglutaminyl-L-Lys-D-Ala-D-Ala)-di-trans,octa-cis-undecaprenyl diphosphate + L-glutamate + ADP + phosphate + H(+) [RHEA:57928]
  beta-D-GlcNAc-(1->4)-Mur2Ac(oyl-L-Ala-gamma-D-O-P-Glu-L-Lys-D-Ala-D-Ala)-di-trans,octa-cis-undecaprenyl diphosphate + NH4(+) = beta-D-GlcNAc-(1->4)-Mur2Ac(oyl-L-Ala-D-isoglutaminyl-L-Lys-D-Ala-D-Ala)-di-trans,octa-cis-undecaprenyl diphosphate + phosphate + H(+) [RHEA:57932]
  beta-D-GlcNAc-(1->4)-Mur2Ac(oyl-L-Ala-gamma-D-Glu-L-Lys-D-Ala-D-Ala)-di-trans,octa-cis-undecaprenyl diphosphate + ATP = beta-D-GlcNAc-(1->4)-Mur2Ac(oyl-L-Ala-gamma-D-O-P-Glu-L-Lys-D-Ala-D-Ala)-di-trans,octa-cis-undecaprenyl diphosphate + ADP [RHEA:59488]
Other members. Genes: murE (H9L19_07525, A0A7G9T531)
